Organism: Zea mays NC358
Source: MaizeGDB_E2P2_NC358 E2P2 pathway table (computationally predicted pathway/genome database)

Steps:
1. pyruvate + phosphate + ATP <=> H+ + phosphoenolpyruvate + AMP + diphosphate (EC 2.7.9.1)
   enzyme: pyruvate, phosphate dikinase, encoded by Zm00037ab292140, Zm00037ab292150, Zm00037ab353990, Zm00037ab402990
2. phosphoenolpyruvate + hydrogen carbonate => phosphate + oxaloacetate (EC 4.1.1.31)
   enzyme: phosphoenolpyruvate carboxylase, encoded by Zm00037ab036440, Zm00037ab046060, Zm00037ab106830, Zm00037ab126760, Zm00037ab162360, Zm00037ab206700, Zm00037ab241560, Zm00037ab313970, Zm00037ab323110, Zm00037ab374530, Zm00037ab387390
3. acetyl-CoA + H2O + oxaloacetate => citrate + coenzyme A + H+ (EC 2.3.3.3, 2.3.3.16, 2.3.3.1)
   enzyme: citrate (Re)-synthase, encoded by Zm00037ab208360, Zm00037ab208370, Zm00037ab239250, Zm00037ab242220
4. citrate <=> cis-aconitate + H2O (EC 4.2.1.3)
   no enzyme is linked to this step in the database
5. cis-aconitate + H2O <=> D-threo-isocitrate (EC 4.2.1.3)
   no enzyme is linked to this step in the database
6. D-threo-isocitrate + NADP+ <=> 2-oxoglutarate + CO2 + NADPH (EC 1.1.1.42)
   enzyme: isocitrate dehydrogenase (NADP(+)), encoded by Zm00037ab078130, Zm00037ab159000, Zm00037ab195750, Zm00037ab290900, Zm00037ab300760, Zm00037ab321610, Zm00037ab363590, Zm00037ab432030
7. NAD+ + D-threo-isocitrate => 2-oxoglutarate + NADH + CO2 (EC 1.1.1.286, 1.1.1.41)
   enzyme: isocitrate--homoisocitrate dehydrogenase, encoded by Zm00037ab129270, Zm00037ab185110, Zm00037ab224890, Zm00037ab248880, Zm00037ab336910, Zm00037ab361200, Zm00037ab429810
   follows step 5
8. 2-oxoglutarate + L-glutamine + 2 reduced ferredoxin [iron-sulfur] cluster + 2 H+ => 2 L-glutamate + 2 oxidized ferredoxin [iron-sulfur] cluster (EC 1.4.7.1)
   enzyme: glutamate synthase (ferredoxin), encoded by Zm00037ab333850
   follows step 6
9. ammonium + L-glutamate + ATP => H+ + L-glutamine + ADP + phosphate (EC 6.3.1.2)
   enzyme: glutamine synthetase, encoded by Zm00037ab009440, Zm00037ab047070, Zm00037ab055430, Zm00037ab056910, Zm00037ab059960, Zm00037ab192000, Zm00037ab256770, Zm00037ab403460, Zm00037ab437390

Genes (44): Zm00037ab292140, Zm00037ab292150, Zm00037ab353990, Zm00037ab402990, Zm00037ab036440, Zm00037ab046060, Zm00037ab106830, Zm00037ab126760, Zm00037ab162360, Zm00037ab206700, Zm00037ab241560, Zm00037ab313970, Zm00037ab323110, Zm00037ab374530, Zm00037ab387390, Zm00037ab208360, Zm00037ab208370, Zm00037ab239250, Zm00037ab242220, Zm00037ab078130, Zm00037ab159000, Zm00037ab195750, Zm00037ab290900, Zm00037ab300760, Zm00037ab321610, Zm00037ab363590, Zm00037ab432030, Zm00037ab129270, Zm00037ab185110, Zm00037ab224890, Zm00037ab248880, Zm00037ab336910, Zm00037ab361200, Zm00037ab429810, Zm00037ab333850, Zm00037ab009440, Zm00037ab047070, Zm00037ab055430, Zm00037ab056910, Zm00037ab059960, Zm00037ab192000, Zm00037ab256770, Zm00037ab403460, Zm00037ab437390

This is the pathway L-glutamine biosynthesis III

Identifier: PWY-6549
Synonyms: L-glutamine biosynthesis (nitrogen remobilization from senescing leaves); glutamine biosynthesis (nitrogen remobilization from senescing leaves)
Pathway class: L-glutamine Biosynthesis
Linked pathways: pyruvate -> L-alanine degradation III
Evidence in the reference record: experimental
References: PMID 20202167

Summary (from the reference record of this pathway):
General Background In plants, the protein levels in seeds influence seed survival in natural settings and help determine the seeds' nutritional value and processing properties when they are grown for human and animal consumption. A large fraction of this protein content may be derived from the remobilization of nitrogen from proteins in senescing leaves [PMID 11244107, 16690166, 17244043]. This nitrogen can be transported in the form of amino acids, prinicipally glutamine, through the phloem. Improving the efficiency of this process could lead to the production of seed-based crops with higher protein levels [PMID 20202167]. One of the enzymes in this pathway, pyruvate, orthodiphosphate dikinase (PPDK), plays a prominent role in photosynthesis in C4 plants such as Zea mays (maize), yet it is also expressed in C3 plants, such as Arabidopsis thaliana col. This pathway may help to explain the physiological function of PPDK in C3 plants [PMID 20202167]. Interestingly, in all plant species studied to date, both a cytosolic and a chloroplastic isoform of the PPDK enzyme are generated from alternative promoters upstream of the same chromosomal locus. Over-expression of the cytosolic form of this enzyme in Arabidopsis during senescence can lead to an increase in seed weight and seed nitrogen content indicating that this form of the enzyme may be important for nitrogen remobilization [PMID 20202167]. About This Pathway Portions of this pathway likely occurs in several subcellular compartments, notably, the cytosol, mitochondria, and chloroplast. The pyruvate that initally feeds into this pathway may be derived from the deamination of some amino acids, such as threonine, glycine, serine, alanine, and cysteine. Starting with pyruvate, after the sequential activities of cytosolic PPDK and PEP carboxylase, the oxaloacetate (OAA) produced can flow into the TCA cycle in the mitochondria where it can be converted to citrate. The citrate may be metabolized in the mitochondria or the cytosol by aconitase. The subsequent transformation of isocitrate into 2-oxoglutarate can be catalyzed by NAD+-dependent isocitrate dehydrogenase in the mitochondria [PMID 16527867] or by NADP+-dependent isocitrate dehydrogenase in the cytosol [PMID 20199623, 20202167]. In the chloroplast, this 2-oxoglutarate carbon skeleton can then be transformed into a nitrogen-transporting amino acid by the activities of glutamate synthase and glutamine synthase. The resulting L-glutamine can then be exported to seeds through the phloem [PMID 20202167].
